MapMan bin: Cell wall organisation > sporopollenin
Species: Brassica napus
Database: MapMan bin assignment (PLAZA 5.0)
Identifier: 21.8
Parent bin: Cell wall organisation
Child terms with annotated genes: Cell wall organisation > sporopollenin > biosynthesis (33); Cell wall organisation > sporopollenin > export (2); Cell wall organisation > sporopollenin > exine wall formation (9)

Cell wall organisation > sporopollenin > biosynthesis (33):
- A02p09350
- C05p00660
- A09p39410
- C01p03490
- A07p34920
- A07p35800
- C05p24990
- C01p03960
- C03p32570
- C02p15500
- A03p27110
- C09p54390
- C06p40400
- C06p41380
- C04p66320
- A09p39460
- A10p13330
- C07p60810
- A04p29090
- C03p85350
- A10p24740
- A08p21880
- A01p03140
- A01p03680
- A08p16510
- A10p00630
- C05p24980
- C09p15750
- A03p63170
- C03p80650
- A10p18540
- A05p37370
- C09p47260

Cell wall organisation > sporopollenin > export (2):
A01p40340 C01p51870

Cell wall organisation > sporopollenin > exine wall formation (9):
A01p23320, A02p01880, A05p39780, A09p44730, A10p24830, C01p28960, C02p06100, C05p58820, C09p63680
